Organism: Lolium perenne
Source: MapMan bin assignment (PLAZA 5.0)

Genes assigned to this bin (1):
- V3.Lp_chr5_0G1200

MapMan bin: Protein homeostasis > ubiquitin-proteasome system > ubiquitin-fold protein deconjugation > ubiquitin deconjugation > OTU deubiquitinase activities > deubiquitinase (OTU5)
Identifier: 19.2.3.1.2.4
Parent bin: Protein homeostasis > ubiquitin-proteasome system > ubiquitin-fold protein deconjugation > ubiquitin deconjugation > OTU deubiquitinase activities
